Lipid IV(A) biosynthesis in Sulfuritalea hydrogenivorans sk43H

Class: Glycolipid biosynthesis. Proteins placed by automatic annotation (unreviewed entries).

Sub-pathway: lipid IV(A) from (3R)-3-hydroxytetradecanoyl-[acyl-carrier-protein] and UDP-N-acetyl-alpha-D-glucosamine
Step 1 of 6: acyl-[acyl-carrier-protein]--UDP-N-acetylglucosamine O-acyltransferase (EC 2.3.1.129). Genes: lpxA (SUTH_02263, W0SJ70)
  a (3R)-hydroxyacyl-[ACP] + UDP-N-acetyl-alpha-D-glucosamine = a UDP-3-O-[(3R)-3-hydroxyacyl]-N-acetyl-alpha-D-glucosamine + holo-[ACP] [RHEA:67812]
Step 2 of 6: UDP-3-O-acyl-N-acetylglucosamine deacetylase (EC 3.5.1.108). Genes: lpxC (SUTH_03066, W0SHI5)
  a UDP-3-O-[(3R)-3-hydroxyacyl]-N-acetyl-alpha-D-glucosamine + H2O = a UDP-3-O-[(3R)-3-hydroxyacyl]-alpha-D-glucosamine + acetate [RHEA:67816]
Step 4 of 6: UDP-2,3-diacylglucosamine diphosphatase (EC 3.6.1.54). Genes: lpxH (SUTH_01312, W0SDU4)
  UDP-2-N,3-O-bis[(3R)-3-hydroxytetradecanoyl]-alpha-D-glucosamine + H2O = 2-N,3-O-bis[(3R)-3-hydroxytetradecanoyl]-alpha-D-glucosaminyl 1-phosphate + UMP + 2 H(+) [RHEA:25213]
Step 6 of 6: tetraacyldisaccharide 4'-kinase (EC 2.7.1.130). Genes: lpxK (SUTH_01102, W0SDA6)
  a lipid A disaccharide + ATP = a lipid IVA + ADP + H(+) [RHEA:67840]
